# Ribosome biogenesis in eukaryotes - Fusarium pseudograminearum
KEGG pathway fpu03008
Organism: Fusarium pseudograminearum (Eukaryotes > Fungi > Ascomycetes > Sordariomycetes)
The steps and any description are KEGG's general ones. This genome's genes are matched to them by orthology.
Class: Genetic Information Processing > Translation

[Genes]
  FPSE_07889: hypothetical protein [K03115]
  FPSE_11599: hypothetical protein [K03115]
  FPSE_00648: hypothetical protein [K03097; EC 2.7.11.1]
  FPSE_08452: hypothetical protein [K03097; EC 2.7.11.1]
  FPSE_01153: hypothetical protein [K14544]
  FPSE_03609: hypothetical protein [K14545]
  FPSE_10237: hypothetical protein [K14546]
  FPSE_04347: hypothetical protein [K14548]
  FPSE_00497: hypothetical protein [K14549]
  FPSE_01118: hypothetical protein [K14550]
  FPSE_11674: hypothetical protein [K14552]
  FPSE_01351: hypothetical protein [K14553]
  FPSE_11314: hypothetical protein [K14554]
  FPSE_11878: hypothetical protein [K14555]
  FPSE_02729: hypothetical protein [K14556]
  FPSE_04225: hypothetical protein [K14557]
  FPSE_04195: hypothetical protein [K14558]
  FPSE_04538: hypothetical protein [K14559]
  FPSE_03654: hypothetical protein [K14560]
  FPSE_03106: hypothetical protein [K14561]
  FPSE_12346: hypothetical protein [K14563; EC 2.1.1.-]
  FPSE_06053: hypothetical protein [K14564]
  FPSE_01382: hypothetical protein [K14565]
  FPSE_03899: hypothetical protein [K12845]
  FPSE_03174: hypothetical protein [K11131; EC 5.4.99.-]
  FPSE_12371: hypothetical protein [K11129]
  FPSE_12273: hypothetical protein [K11128]
  FPSE_07318: hypothetical protein [K11130]
  FPSE_03182: hypothetical protein [K14566]
  FPSE_07743: hypothetical protein [K14567]
  FPSE_07292: hypothetical protein [K03685; EC 3.1.26.3]
  FPSE_07637: hypothetical protein [K14568; EC 2.1.1.260]
  FPSE_00847: hypothetical protein [K14569]
  FPSE_01397: hypothetical protein [K14521; EC 2.3.1.-]
  FPSE_09058: hypothetical protein [K11108]
  FPSE_10685: hypothetical protein [K01164; EC 3.1.26.5]
  FPSE_03543: hypothetical protein [K14522; EC 3.1.26.5]
  FPSE_10389: hypothetical protein [K03538; EC 3.1.26.5]
  FPSE_07194: hypothetical protein [K03537; EC 3.1.26.5]
  FPSE_07963: hypothetical protein [K14526; EC 3.1.26.5]
  FPSE_07555: hypothetical protein [K14528; EC 3.1.26.5]
  FPSE_04995: hypothetical protein [K03539; EC 3.1.26.5]
  FPSE_02596: hypothetical protein [K14570; EC 3.1.-.-]
  FPSE_12368: hypothetical protein [K14570; EC 3.1.-.-]
  FPSE_00050: hypothetical protein [K13288; EC 3.1.-.-]
  FPSE_11866: hypothetical protein [K12618; EC 3.1.13.-]
  FPSE_01288: hypothetical protein [K12619; EC 3.1.13.-]
  FPSE_02518: hypothetical protein [K06943]
  FPSE_08569: hypothetical protein [K14537]
  FPSE_01828: hypothetical protein [K14538]
  FPSE_09823: hypothetical protein [K14571]
  FPSE_00177: hypothetical protein [K14572]
  FPSE_08632: hypothetical protein [K14573]
  FPSE_07319: hypothetical protein [K11883]
  FPSE_07715: hypothetical protein [K14758; EC 2.7.11.1]
  FPSE_09055: hypothetical protein [K07936]
  FPSE_09809: hypothetical protein [K14290]
  FPSE_01043: hypothetical protein [K07562]
  FPSE_01242: hypothetical protein [K14284]
  FPSE_03069: hypothetical protein [K14285]
  FPSE_03579: hypothetical protein [K03264]
  FPSE_11765: hypothetical protein [K14574]
  FPSE_08688: hypothetical protein [K14536; EC 3.6.5.-]
  FPSE_03188: hypothetical protein [K14539; EC 3.6.1.-]
  FPSE_02571: hypothetical protein [K14575]
  FPSE_09434: hypothetical protein [K18532; EC 2.7.4.3]
  FPSE_01755: hypothetical protein [K07178; EC 2.7.11.1]
  FPSE_00859: hypothetical protein [K07179; EC 2.7.11.1]
